Bathycoccus prasinos RCC1868

Carbohydrate-active enzymes of this genome, by CAZy family (locus or protein name [GenBank protein]).
Taxonomy ID: 41875
Lineage: cellular organisms; Eukaryota; Viridiplantae; Chlorophyta; Mamiellophyceae; Mamiellales; Bathycoccaceae; Bathycoccus
Glycoside Hydrolases (GH) in 46 proteins; GlycosylTransferases (GT) in 161 proteins; Auxiliary Activitys (AA) in 4 proteins; Carbohydrate-Binding Modules (CBM) in 20 proteins

GH2 (1): BATHY1_LOCUS1549 [CAL6307904.1]
GH5 (3): BATHY1_LOCUS2731 [CAL6338492.1]; BATHY1_LOCUS6587 [CAL6432525.1]; BATHY1_LOCUS2503 [CAL6332701.1]
GH13 (2): BATHY1_LOCUS6336 (fragment) [CAL6425930.1]; BATHY1_LOCUS3668 (fragment) [CAL6361232.1]
GH14 (3): BATHY1_LOCUS7131 [CAL6444833.1]; BATHY1_LOCUS3347 [CAL6353467.1]; BATHY1_LOCUS6956 [CAL6441254.1]
GH18 (1): BATHY1_LOCUS2156 [CAL6324140.1]
GH28 (1): BATHY1_LOCUS3029 [CAL6345668.1]
GH31 (3): BATHY1_LOCUS3208 [CAL6349825.1]; BATHY1_LOCUS3319 [CAL6352356.1]; BATHY1_LOCUS5834 [CAL6413715.1]
GH33 (3): BATHY1_LOCUS2274 [CAL6327052.1]; BATHY1_LOCUS4928 [CAL6392192.1]; BATHY1_LOCUS6773 [CAL6436554.1]
GH36 (1): BATHY1_LOCUS5140 (fragment) [CAL6397256.1]
GH37 (1): BATHY1_LOCUS4396 [CAL6378796.1]
GH47 (4): BATHY1_LOCUS1156 (fragment) [CAL6298646.1]; BATHY1_LOCUS1155 (fragment) [CAL6298626.1]; BATHY1_LOCUS2604 [CAL6335290.1]; BATHY1_LOCUS4167 (fragment) [CAL6373371.1]
GHnc (16): BATHY1_LOCUS5477 [CAL6405463.1]; BATHY1_LOCUS5584 [CAL6408069.1]; BATHY1_LOCUS2059 [CAL6321808.1]; BATHY1_LOCUS2057 [CAL6321761.1]; BATHY1_LOCUS4567 [CAL6383149.1]; BATHY1_LOCUS707 [CAL6287293.1]; BATHY1_LOCUS1452 [CAL6305506.1]; BATHY1_LOCUS3172 [CAL6349017.1]; BATHY1_LOCUS2914 [CAL6342893.1]; BATHY1_LOCUS6464 [CAL6429570.1]; BATHY1_LOCUS6695 [CAL6434932.1]; BATHY1_LOCUS4460 [CAL6380597.1]; BATHY1_LOCUS1784 [CAL6315197.1]; BATHY1_LOCUS289 [CAL6276082.1]; BATHY1_LOCUS5631 [CAL6409134.1]; BATHY1_LOCUS2074 [CAL6322163.1]
GT1 (2): BATHY1_LOCUS6350 [CAL6426267.1]; BATHY1_LOCUS3534 (fragment) [CAL6357933.1]
GT2 (7): BATHY1_LOCUS5512 [CAL6406326.1]; BATHY1_LOCUS5503 [CAL6406119.1]; BATHY1_LOCUS423 [CAL6280453.1]; BATHY1_LOCUS2925 [CAL6343163.1]; BATHY1_LOCUS3870 [CAL6365909.1]; BATHY1_LOCUS777 [CAL6288811.1]; BATHY1_LOCUS3187 [CAL6349380.1]
GT4 (5): BATHY1_LOCUS3520 [CAL6357600.1]; BATHY1_LOCUS5726 [CAL6411260.1]; BATHY1_LOCUS1339 [CAL6302714.1]; BATHY1_LOCUS4745 [CAL6387583.1]; BATHY1_LOCUS1592 [CAL6309154.1]
GT4+GT2 (1): BATHY1_LOCUS973 [CAL6293882.1]
GT4+GT41 (1): BATHY1_LOCUS2820 (fragment) [CAL6340634.1]
GT5 (4): BATHY1_LOCUS6984 [CAL6441888.1]; BATHY1_LOCUS2205 [CAL6325292.1]; BATHY1_LOCUS2318 [CAL6328131.1]; BATHY1_LOCUS5215 (fragment) [CAL6399010.1]
GT8 (1): BATHY1_LOCUS4784 [CAL6388522.1]
GT10 (1): BATHY1_LOCUS1925 [CAL6318562.1]
GT20 (2): BATHY1_LOCUS6113 [CAL6420892.1]; BATHY1_LOCUS2877 [CAL6341997.1]
GT21 (1): BATHY1_LOCUS1393 [CAL6304012.1]
GT22 (3): BATHY1_LOCUS4047 [CAL6370505.1]; BATHY1_LOCUS4991 [CAL6393701.1]; BATHY1_LOCUS1177 [CAL6299069.1]
GT23 (1): BATHY1_LOCUS1531 [CAL6307338.1]
GT24 (1): BATHY1_LOCUS2784 [CAL6339777.1]
GT28 (1): BATHY1_LOCUS1559 [CAL6308234.1]
GT29 (7): BATHY1_LOCUS5845 (fragment) [CAL6413972.1]; BATHY1_LOCUS5731 [CAL6411381.1]; BATHY1_LOCUS2083 [CAL6322381.1]; BATHY1_LOCUS5393 [CAL6403197.1]; BATHY1_LOCUS4387 (fragment) [CAL6378556.1]; BATHY1_LOCUS3372 [CAL6354086.1]; BATHY1_LOCUS6688 [CAL6434784.1]
GT32 (1): BATHY1_LOCUS345 [CAL6277579.1]
GT33 (1): BATHY1_LOCUS2147 [CAL6323919.1]
GT34 (2): BATHY1_LOCUS3425 [CAL6355368.1]; BATHY1_LOCUS188 [CAL6273584.1]
GT35 (2): BATHY1_LOCUS1399 [CAL6304166.1]; BATHY1_LOCUS2569 [CAL6334281.1]
GT47 (5): BATHY1_LOCUS1270 [CAL6301093.1]; BATHY1_LOCUS3434 (fragment) [CAL6355597.1]; BATHY1_LOCUS2740 (fragment) [CAL6338709.1]; BATHY1_LOCUS3244 (fragment) [CAL6350702.1]; BATHY1_LOCUS4574 (fragment) [CAL6383411.1]
GT48+GT48 (1): BATHY1_LOCUS3722 (fragment) [CAL6362344.1]
GT49 (1): BATHY1_LOCUS380 [CAL6278408.1]
GT50 (1): BATHY1_LOCUS6495 [CAL6430341.1]
GT58 (1): BATHY1_LOCUS5447 (fragment) [CAL6404705.1]
GT64 (2): BATHY1_LOCUS2350 (fragment) [CAL6328886.1]; BATHY1_LOCUS2351 (fragment) [CAL6328909.1]
GT66 (1): BATHY1_LOCUS4248 [CAL6375270.1]
GT71 (1): BATHY1_LOCUS2930 (fragment) [CAL6343282.1]
GT76 (1): BATHY1_LOCUS6828 [CAL6437743.1]
GT77 (5): BATHY1_LOCUS5990 [CAL6417909.1]; BATHY1_LOCUS33 [CAL6269817.1]; BATHY1_LOCUS5825 [CAL6413515.1]; BATHY1_LOCUS4374 (fragment) [CAL6378240.1]; BATHY1_LOCUS1782 [CAL6315151.1]
GT77+GT77 (1): BATHY1_LOCUS5109 [CAL6396505.1]
GT95 (4): BATHY1_LOCUS1459 [CAL6305659.1]; BATHY1_LOCUS6234 [CAL6423684.1]; BATHY1_LOCUS6196 [CAL6422862.1]; BATHY1_LOCUS3791 [CAL6364012.1]
GT96 (2): BATHY1_LOCUS5827 [CAL6413565.1]; BATHY1_LOCUS3056 [CAL6346194.1]
GT116 (1): BATHY1_LOCUS5190 (fragment) [CAL6398426.1]
GTnc (82): BATHY1_LOCUS3641 [CAL6360580.1]; BATHY1_LOCUS4753 [CAL6387786.1]; BATHY1_LOCUS2331 [CAL6328445.1]; BATHY1_LOCUS3886 [CAL6366276.1]; BATHY1_LOCUS2198 (fragment) [CAL6325117.1]; BATHY1_LOCUS275 (fragment) [CAL6275762.1]; BATHY1_LOCUS1523 [CAL6307150.1]; BATHY1_LOCUS5894 [CAL6415534.1]; BATHY1_LOCUS908 [CAL6292329.1]; BATHY1_LOCUS1649 (fragment) [CAL6310966.1]; BATHY1_LOCUS2660 (fragment) [CAL6336736.1]; BATHY1_LOCUS6893 [CAL6439829.1]; BATHY1_LOCUS2372 [CAL6329389.1]; BATHY1_LOCUS5623 [CAL6408962.1]; BATHY1_LOCUS2008 [CAL6320696.1]; BATHY1_LOCUS5403 [CAL6403667.1]; BATHY1_LOCUS507 [CAL6282428.1]; BATHY1_LOCUS5633 [CAL6409167.1]; BATHY1_LOCUS4972 [CAL6393290.1]; BATHY1_LOCUS365 [CAL6278052.1]; BATHY1_LOCUS4418 [CAL6379309.1]; BATHY1_LOCUS3709 [CAL6362119.1]; BATHY1_LOCUS3443 [CAL6355791.1]; BATHY1_LOCUS4116 [CAL6372142.1]; BATHY1_LOCUS2104 [CAL6322874.1]; BATHY1_LOCUS2399 [CAL6330000.1]; BATHY1_LOCUS4519 [CAL6382010.1]; BATHY1_LOCUS2439 [CAL6330954.1]; BATHY1_LOCUS4095 [CAL6371652.1]; BATHY1_LOCUS435 [CAL6280728.1]; BATHY1_LOCUS1793 [CAL6315402.1]; BATHY1_LOCUS6820 [CAL6437568.1]; BATHY1_LOCUS2434 [CAL6330835.1]; BATHY1_LOCUS70 [CAL6270770.1]; BATHY1_LOCUS3612 [CAL6359897.1]; BATHY1_LOCUS3471 [CAL6356430.1]; BATHY1_LOCUS6573 [CAL6432178.1]; BATHY1_LOCUS2369 (fragment) [CAL6329319.1]; BATHY1_LOCUS6483 [CAL6430043.1]; BATHY1_LOCUS2270 [CAL6326954.1]; BATHY1_LOCUS5759 (fragment) [CAL6412042.1]; BATHY1_LOCUS2882 [CAL6342122.1]; BATHY1_LOCUS803 [CAL6289687.1]; BATHY1_LOCUS2845 [CAL6341209.1]; BATHY1_LOCUS6744 [CAL6435925.1]; BATHY1_LOCUS3923 [CAL6367534.1]; BATHY1_LOCUS330 [CAL6277227.1]; BATHY1_LOCUS4252 [CAL6375363.1]; BATHY1_LOCUS614 [CAL6285023.1]; BATHY1_LOCUS4271 [CAL6375792.1]; BATHY1_LOCUS2375 [CAL6329457.1]; BATHY1_LOCUS6863 [CAL6439246.1]; BATHY1_LOCUS207 (fragment) [CAL6274036.1]; BATHY1_LOCUS2285 [CAL6327322.1]; BATHY1_LOCUS2714 [CAL6338068.1]; BATHY1_LOCUS3204 [CAL6349744.1]; BATHY1_LOCUS3403 [CAL6354838.1]; BATHY1_LOCUS7028 [CAL6442817.1]; BATHY1_LOCUS2621 (fragment) [CAL6335704.1]; BATHY1_LOCUS254 [CAL6275197.1]; BATHY1_LOCUS3166 [CAL6348874.1]; BATHY1_LOCUS3157 [CAL6348649.1]; BATHY1_LOCUS5995 [CAL6418033.1]; BATHY1_LOCUS877 [CAL6291541.1]; BATHY1_LOCUS3806 [CAL6364370.1]; BATHY1_LOCUS644 [CAL6285799.1]; BATHY1_LOCUS6670 [CAL6434321.1]; BATHY1_LOCUS2458 [CAL6331590.1]; BATHY1_LOCUS6581 [CAL6432374.1]; BATHY1_LOCUS1091 [CAL6296690.1]; BATHY1_LOCUS854 [CAL6290933.1]; BATHY1_LOCUS7188 [CAL6445732.1]; BATHY1_LOCUS2813 [CAL6340460.1]; BATHY1_LOCUS3603 [CAL6359666.1]; BATHY1_LOCUS678 [CAL6286580.1]; BATHY1_LOCUS4247 [CAL6375241.1]; BATHY1_LOCUS7079 [CAL6443828.1]; BATHY1_LOCUS6796 [CAL6437055.1]; BATHY1_LOCUS5753 [CAL6411912.1]; BATHY1_LOCUS7078 [CAL6443809.1]; BATHY1_LOCUS2855 [CAL6341446.1]; BATHY1_LOCUS6166 [CAL6422136.1]
GTnc+GT2 (1): BATHY1_LOCUS102 [CAL6271562.1]
GTnc+GTnc (1): BATHY1_LOCUS272 [CAL6275678.1]
AA2 (2): BATHY1_LOCUS3371 (fragment) [CAL6354052.1]; BATHY1_LOCUS6907 (fragment) [CAL6440098.1]
AAnc (2): BATHY1_LOCUS3462 [CAL6356200.1]; BATHY1_LOCUS4476 [CAL6380982.1]
CBM1+CBM1+CBM1+CBM1 (1): BATHY1_LOCUS2955 [CAL6343878.1]
CBM20 (3): BATHY1_LOCUS422 [CAL6280429.1]; BATHY1_LOCUS4979 [CAL6393447.1]; BATHY1_LOCUS5098 [CAL6396259.1]
CBM20+GH77 (1): BATHY1_LOCUS1227 (fragment) [CAL6300080.1]
CBM41+CBM48+GH13 (1): BATHY1_LOCUS6522 [CAL6430992.1]
CBM45+CBM45+GH13 (1): BATHY1_LOCUS464 [CAL6281406.1]
CBM48 (2): BATHY1_LOCUS6023 [CAL6418720.1]; BATHY1_LOCUS595 [CAL6284538.1]
CBM48+GH13 (4): BATHY1_LOCUS5605 [CAL6408552.1]; BATHY1_LOCUS6677 [CAL6434504.1]; BATHY1_LOCUS2046 [CAL6321491.1]; BATHY1_LOCUS909 [CAL6292334.1]
CBM50+CBM20 (1): BATHY1_LOCUS6487 [CAL6430143.1]
CBM53+CBM53+CBM53+GT5 (1): BATHY1_LOCUS2320 [CAL6328180.1]
CBM53+CBM53+GT5 (2): BATHY1_LOCUS2106 [CAL6322923.1]; BATHY1_LOCUS5230 [CAL6399368.1]
CBMnc (1): BATHY1_LOCUS6443 [CAL6429076.1]